FMN biosynthesis in Cellulosilyticum lentocellum DSM 5427

Class: Cofactor biosynthesis. Proteins placed by automatic annotation (unreviewed entries).

Sub-pathway: FMN from riboflavin (ATP route)
Step 1 of 1: riboflavin kinase (EC 2.7.1.26); FAD synthase (EC 2.7.7.2). Genes: Clole_2411 (F2JSZ6)
  riboflavin + ATP = FMN + ADP + H(+) [RHEA:14357]
  FMN + ATP + H(+) = FAD + diphosphate [RHEA:17237]
